EMBL GEMs Tsukamurella pulmonis DSM 44142: Anaplerotic Reactions
Organism: Tsukamurella pulmonis DSM 44142
6 reactions and 6 genes.
The model file names no subsystems; reactions are grouped by the subsystem or pathway that their identifiers have in BiGG, VMH, KEGG or MetaCyc, so a group may be only a fragment of its pathway.

reaction | equation | compartment | EC | gene rule | PMID
Isocitrate lyase | Isocitrate => Glyoxylate + Succinate | cytosol | 4.1.3.1 | WP_068533469.1 | -
Malate synthase | Acetyl-CoA + Glyoxylate + H2O => CoA + H+ + L-Malate | cytosol | 2.3.3.9 | WP_068567702.1 | -
Inorganic diphosphatase | H2O + Diphosphate => H+ + 2 Phosphate | cytosol | 3.6.1.1 | WP_068527636.1 or WP_068531311.1 | -
Inorganic triphosphatase | H2O + Inorganic triphosphate => H+ + Phosphate + Diphosphate | cytosol | 3.6.1.25 | WP_068527636.1 | -
Phosphoenolpyruvate carboxylase | CO2 + H2O + Phosphoenolpyruvate => H+ + Oxaloacetate + Phosphate | cytosol | 4.1.1.31 | WP_068568591.1 | -
Phosphoenolpyruvate carboxykinase | ATP + Oxaloacetate => ADP + CO2 + Phosphoenolpyruvate | cytosol | 4.1.1.49 | WP_068564016.1 | -

Genes: WP_068533469.1, WP_068567702.1, WP_068527636.1, WP_068531311.1, WP_068568591.1, WP_068564016.1